Glycolysis in Gloeobacter kilaueensis JS1

Class: Carbohydrate degradation. Proteins placed by automatic annotation (unreviewed entries).

Sub-pathway: D-glyceraldehyde 3-phosphate and glycerone phosphate from D-glucose
Step 2 of 4: glucose-6-phosphate isomerase (EC 5.3.1.9). Genes: pgi (GKIL_0163, U5QFG0), talA (GKIL_4246, U5QNC7)
  alpha-D-glucose 6-phosphate = beta-D-fructose 6-phosphate [RHEA:11816]
Step 4 of 4: fructose-bisphosphate aldolase (EC 4.1.2.13). Genes: fbaB (GKIL_1028, U5QI22), fbaA (GKIL_2128, U5QLB3)
  beta-D-fructose 1,6-bisphosphate = D-glyceraldehyde 3-phosphate + dihydroxyacetone phosphate [RHEA:14729]

Sub-pathway: D-glyceraldehyde 3-phosphate from glycerone phosphate
Step 1 of 1: triose-phosphate isomerase (EC 5.3.1.1). Genes: tpiA (GKIL_3960, U5QMQ9)
  D-glyceraldehyde 3-phosphate = dihydroxyacetone phosphate [RHEA:18585]

Sub-pathway: pyruvate from D-glyceraldehyde 3-phosphate
Step 2 of 5: phosphoglycerate kinase (EC 2.7.2.3). Genes: pgk (GKIL_3570, U5QLP0)
  (2R)-3-phosphoglycerate + ATP = (2R)-3-phospho-glyceroyl phosphate + ADP [RHEA:14801]
Step 3 of 5: phosphoglycerate mutase (2,3-diphosphoglycerate-dependent) (EC 5.4.2.11); phosphoglycerate mutase (2,3-diphosphoglycerate-independent) (EC 5.4.2.12). Genes: gpmI (GKIL_2072, U5QHH9), gpmA (GKIL_3755, U5QM61)
  (2R)-2-phosphoglycerate = (2R)-3-phosphoglycerate [RHEA:15901]
Step 4 of 5: phosphopyruvate hydratase (EC 4.2.1.11). Genes: eno (GKIL_2809, U5QN03)
  (2R)-2-phosphoglycerate = phosphoenolpyruvate + H2O [RHEA:10164]
Step 5 of 5: pyruvate kinase (EC 2.7.1.40). Genes: pyk (GKIL_1415, U5QFE2)
  pyruvate + ATP = phosphoenolpyruvate + ADP + H(+) [RHEA:18157]
